PpGpp biosynthesis in Gordonia humi

Class: Purine metabolism. Proteins placed by automatic annotation (unreviewed entries).

Sub-pathway: ppGpp from GTP
Step 1 of 2: GTP diphosphokinase (EC 2.7.6.5). Genes: BKA16_003062 (A0A840F8K3)
  GTP + ATP = guanosine 3'-diphosphate 5'-triphosphate + AMP [RHEA:22088]
